GMP biosynthesis via salvage pathway in Antarctobacter aquimaris

Class: Purine metabolism. Proteins placed by automatic annotation (unreviewed entries).

Sub-pathway: GMP from guanine
Step 1 of 1: hypoxanthine phosphoribosyltransferase (EC 2.4.2.8); xanthine phosphoribosyltransferase (EC 2.4.2.22). Genes: gpt (MAA8898_04862, A0A238L8E8)
  IMP + diphosphate = hypoxanthine + 5-phospho-alpha-D-ribose 1-diphosphate [RHEA:17973]
  GMP + diphosphate = guanine + 5-phospho-alpha-D-ribose 1-diphosphate [RHEA:25424]
  XMP + diphosphate = xanthine + 5-phospho-alpha-D-ribose 1-diphosphate [RHEA:10800]
